Clusters of the STRING functional association network
Organism: Nicotiana tabacum

Long-chain fatty acid-CoA ligase activity, and Oleoyl-[acyl-carrier-protein] hydrolase activity: LOC107759755, LOC107779466, LOC107785685, LOC107794693, LOC107809358, LOC107816365, LOC107820099
Long-chain fatty acid-CoA ligase activity, and Oleoyl-[acyl-carrier-protein] hydrolase activity: LOC107770446, LOC107780949, LOC107785394, LOC107789562, LOC107793159, LOC107826135, LOC107832835
trans-2-enoyl-CoA reductase (NADPH) activity, and Palmitoyl protein thioesterase: LOC107761172, LOC107761169, LOC107764114, LOC107769029, LOC107769030, LOC107776312, LOC107781763, LOC107796853, LOC107818009, LOC107828176
Fatty acid elongation: LOC107802970, LOC107761121, LOC107763740, LOC107766412, LOC107769999, LOC107771123, LOC107771659, LOC107772305, LOC107773477, LOC107774748, LOC107779652, LOC107780101, LOC107780360, LOC107781464, LOC107782559, LOC107784165, LOC107784643, LOC107785233, LOC107785715, LOC107786604, LOC107786503, LOC107787621, LOC107788867, LOC107789498, LOC107789797, LOC107791219, LOC107793072, LOC107800364, LOC107802666, LOC107803408, LOC107804927, LOC107807886, LOC107807966, LOC107809103, LOC107809738, LOC107810489, LOC107810815, LOC107810871, LOC107817728, LOC107820032, LOC107825350, LOC107826616, LOC107828909, ER
Very-long-chain 3-ketoacyl-CoA synthase activity, and 3-hydroxyacyl-CoA dehydratase activity: LOC107802970, LOC107761121, LOC107763740, LOC107766412, LOC107769999, LOC107771123, LOC107772305, LOC107773477, LOC107774748, LOC107779652, LOC107780101, LOC107780360, LOC107781464, LOC107784165, LOC107784643, LOC107785233, LOC107785715, LOC107786604, LOC107786503, LOC107787621, LOC107788867, LOC107791219, LOC107793072, LOC107800364, LOC107802666, LOC107803408, LOC107807886, LOC107807966, LOC107809103, LOC107809738, LOC107810489, LOC107810815, LOC107810871, LOC107817728, LOC107820032, LOC107825350, LOC107826616, LOC107828909, ER
Fatty acid elongation: LOC107802970, LOC107761121, LOC107763740, LOC107766412, LOC107771123, LOC107772305, LOC107773477, LOC107774748, LOC107779652, LOC107784165, LOC107784643, LOC107785715, LOC107786604, LOC107787621, LOC107788867, LOC107791219, LOC107800364, LOC107802666, LOC107803408, LOC107807886, LOC107809738, LOC107810489, LOC107810815, LOC107810871, LOC107817728, LOC107825350, LOC107826616, LOC107828909, ER
Fatty acid elongation: LOC107761121, LOC107763740, LOC107766412, LOC107772305, LOC107773477, LOC107774748, LOC107779652, LOC107784165, LOC107784643, LOC107785715, LOC107786604, LOC107791219, LOC107800364, LOC107802666, LOC107803408, LOC107809738, LOC107810489, LOC107810815, LOC107810871, LOC107817728, LOC107825350, LOC107826616, LOC107828909, ER
Mixed, incl. 3-hydroxyacyl-CoA dehydratase activity, and Ketoreductase activity: LOC107761121, LOC107763740, LOC107766412, LOC107772305, LOC107774748, LOC107779652, LOC107784165, LOC107785715, LOC107786604, LOC107791219, LOC107802666, LOC107803408, LOC107809738, LOC107810489, LOC107810815, LOC107826616, LOC107828909, ER
3-hydroxyacyl-CoA dehydratase activity, and Ketoreductase activity: LOC107761121, LOC107763740, LOC107774748, LOC107779652, LOC107784165, LOC107785715, LOC107791219, LOC107802666, LOC107803408, LOC107809738, LOC107810489, LOC107826616, ER
3-hydroxyacyl-CoA dehydratase activity, and Fatty acid elongase complex: LOC107761121, LOC107774748, LOC107785715, LOC107791219, LOC107802666, LOC107809738, LOC107826616, ER
Detection of mechanical stimulus, and Very-long-chain 3-ketoacyl-CoA synthase activity: LOC107769999, LOC107785233, LOC107786503, LOC107793072, LOC107807966, LOC107820032
Palmitoyl-[acyl-carrier-protein] hydrolase activity, and Fatty acid desaturase, N-terminal: LOC107768389, LOC107784739, LOC107814090, LOC107820853, LOC107826693, LOC107831844
Mixed, incl. 1-aminocyclopropane-1-carboxylate metabolic process, and 1-aminocyclopropane-1-carboxylate oxidase activity: LOC107759467, LOC107761132, LOC107762306, LOC107762799, LOC107763093, LOC107764500, LOC107765010, LOC107765217, LOC107766708, LOC107767719, LOC107768881, LOC107769520, LOC107770918, LOC107771294, LOC107771295, LOC107772014, LOC107774010, LOC107774406, LOC107774451, LOC107775704, LOC107777719, LOC107778431, LOC107784583, LOC107785978, LOC107786628, LOC107786673, LOC107787372, LOC107790081, LOC107790064, LOC107791579, LOC107792036, LOC107792558, LOC107792559, LOC107792590, LOC107792913, LOC107796076, LOC107798785, LOC107801863, LOC107802926, LOC107809374, LOC107810046, LOC107810571, LOC107812887, LOC107814996, LOC107817443, LOC107817653, LOC107818784, LOC107820430, LOC107821040, LOC107822912, LOC107829754, LOC107829890, LOC107830194, LOC107831434, SAMDC, ACCS2, SAMS2, SAMS1, acs2
Mixed, incl. 1-aminocyclopropane-1-carboxylate metabolic process, and S-adenosylmethionine synthetase: LOC107759467, LOC107761132, LOC107762306, LOC107762799, LOC107763093, LOC107764500, LOC107765010, LOC107765217, LOC107766708, LOC107767719, LOC107768881, LOC107769520, LOC107770918, LOC107771294, LOC107771295, LOC107772014, LOC107774010, LOC107774451, LOC107775704, LOC107786628, LOC107786673, LOC107787372, LOC107790081, LOC107790064, LOC107792036, LOC107792590, LOC107792913, LOC107798785, LOC107801863, LOC107802926, LOC107810046, LOC107810571, LOC107812887, LOC107814996, LOC107817443, LOC107817653, LOC107818784, LOC107820430, LOC107821040, LOC107822912, LOC107829754, LOC107829890, LOC107830194, LOC107831434, SAMDC, ACCS2, SAMS2, SAMS1, acs2
Mixed, incl. S-adenosylmethionine synthetase, and S-adenosylmethionine decarboxylase: LOC107759467, LOC107761132, LOC107762306, LOC107762799, LOC107763093, LOC107764500, LOC107765217, LOC107766708, LOC107767719, LOC107769520, LOC107770918, LOC107771294, LOC107771295, LOC107772014, LOC107774010, LOC107774451, LOC107775704, LOC107786628, LOC107790064, LOC107792036, LOC107792590, LOC107798785, LOC107801863, LOC107810046, LOC107812887, LOC107814996, LOC107817653, LOC107818784, LOC107820430, LOC107829890, LOC107830194, LOC107831434, SAMDC, ACCS2, SAMS2, SAMS1, acs2
Mixed, incl. S-adenosylmethionine decarboxylase, and S-adenosylmethionine synthetase: LOC107759467, LOC107761132, LOC107762306, LOC107763093, LOC107764500, LOC107765217, LOC107766708, LOC107767719, LOC107769520, LOC107771294, LOC107771295, LOC107772014, LOC107774010, LOC107774451, LOC107775704, LOC107790064, LOC107792036, LOC107792590, LOC107798785, LOC107801863, LOC107810046, LOC107814996, LOC107817653, LOC107818784, LOC107820430, LOC107829890, LOC107830194, LOC107831434, SAMDC, ACCS2, SAMS2
Mixed, incl. S-adenosylmethionine decarboxylase, and S-adenosylmethionine synthetase: LOC107759467, LOC107761132, LOC107763093, LOC107764500, LOC107765217, LOC107766708, LOC107769520, LOC107771294, LOC107771295, LOC107774010, LOC107774451, LOC107775704, LOC107792590, LOC107798785, LOC107810046, LOC107814996, LOC107817653, LOC107818784, LOC107820430, LOC107831434, SAMDC, ACCS2, SAMS2
Mixed, incl. S-adenosylmethionine decarboxylase, and DNA methylase, C-5 cytosine-specific, active site: LOC107759467, LOC107761132, LOC107764500, LOC107766708, LOC107769520, LOC107771294, LOC107774010, LOC107774451, LOC107775704, LOC107792590, LOC107798785, LOC107810046, LOC107814996, LOC107820430, LOC107831434
Mixed, incl. DNA methylase, C-5 cytosine-specific, active site, and S-adenosylmethionine decarboxylase: LOC107759467, LOC107761132, LOC107764500, LOC107774010, LOC107775704, LOC107798785, LOC107810046, LOC107831434
Cytosolic small ribosomal subunit: LOC107815372, LOC107760850, LOC107764229, LOC107769479, LOC107771609, LOC107785466, LOC107786419, LOC107787460, LOC107789793, LOC107791538, LOC107797139, LOC107799416, LOC107799618, LOC107799813, LOC107801293, LOC107802077, LOC107802477, LOC107809937, LOC107816169, LOC107823272
1-aminocyclopropane-1-carboxylate oxidase activity, and 1-aminocyclopropane-1-carboxylate metabolic process: LOC107765010, LOC107768881, LOC107786673, LOC107787372, LOC107790081, LOC107792913, LOC107802926, LOC107810571, LOC107817443, LOC107821040, LOC107822912, LOC107829754
Cellular response to potassium ion starvation, and 1-aminocyclopropane-1-carboxylate metabolic process: LOC107765010, LOC107787372, LOC107790081, LOC107792913, LOC107817443, LOC107829754
Cytosolic small ribosomal subunit: LOC107815372, LOC107764229, LOC107769479, LOC107786419, LOC107787460, LOC107789793, LOC107791538, LOC107797139, LOC107799416, LOC107799618, LOC107799813, LOC107801293, LOC107802477, LOC107816169, LOC107823272
1-aminocyclopropane-1-carboxylate synthase activity, and 1-aminocyclopropane-1-carboxylate oxidase activity: LOC107777719, LOC107784583, LOC107785978, LOC107791579, LOC107792559, LOC107796076
1-aminocyclopropane-1-carboxylate synthase activity, and Hormone catabolic process: LOC107767058, LOC107773178, LOC107781126, LOC107785346, LOC107799019
Polyamine metabolic process: LOC107759371, LOC107761719, LOC107762338, LOC107764611, LOC107765582, LOC107765565, LOC107767845, LOC107770255, LOC107770315, LOC107771474, LOC107771395, LOC107771649, LOC107774919, LOC107775720, LOC107775961, LOC107776201, LOC107778196, LOC107779005, LOC107780228, LOC107783528, LOC107783526, LOC107786930, LOC107788430, LOC107788770, LOC107789470, LOC107790065, LOC107790190, LOC107790216, LOC107790297, LOC107790611, LOC107791110, LOC107791914, LOC107793493, LOC107794448, LOC107794930, LOC107795697, LOC107796783, LOC107797246, LOC107799426, LOC107799425, LOC107799822, LOC107800087, LOC107801491, LOC107801519, LOC107804379, LOC107812609, LOC107812697, LOC107812888, LOC107813795, LOC107821944, LOC107823555, LOC107825327, LOC107828197, LOC107831274, ODC, PMT1, NIT4B, pao, PMT4, PMT3
Polyamine metabolic process: LOC107759371, LOC107761719, LOC107762338, LOC107764611, LOC107765582, LOC107765565, LOC107767845, LOC107770255, LOC107770315, LOC107771395, LOC107771649, LOC107774919, LOC107775720, LOC107775961, LOC107776201, LOC107778196, LOC107779005, LOC107780228, LOC107783528, LOC107786930, LOC107788430, LOC107788770, LOC107789470, LOC107790190, LOC107790216, LOC107790297, LOC107790611, LOC107791110, LOC107791914, LOC107793493, LOC107794448, LOC107794930, LOC107795697, LOC107796783, LOC107797246, LOC107799426, LOC107799822, LOC107800087, LOC107801491, LOC107801519, LOC107804379, LOC107812609, LOC107812697, LOC107813795, LOC107821944, LOC107823555, LOC107825327, LOC107828197, LOC107831274, ODC, PMT1, NIT4B, pao, PMT4, PMT3
Polyamine metabolic process: LOC107759371, LOC107761719, LOC107762338, LOC107764611, LOC107765582, LOC107765565, LOC107767845, LOC107770255, LOC107770315, LOC107771395, LOC107774919, LOC107775720, LOC107775961, LOC107778196, LOC107780228, LOC107783528, LOC107786930, LOC107788430, LOC107788770, LOC107789470, LOC107790216, LOC107790297, LOC107791110, LOC107791914, LOC107793493, LOC107794448, LOC107796783, LOC107799426, LOC107799822, LOC107800087, LOC107801491, LOC107812609, LOC107812697, LOC107813795, LOC107828197, LOC107831274, ODC, PMT1, pao
Putrescine metabolic process, and Adenosylmethionine decarboxylase: LOC107764611, LOC107765582, LOC107770255, LOC107774919, LOC107783528, LOC107786930, LOC107788430, LOC107789470, LOC107790216, LOC107790297, LOC107793493, LOC107796783, LOC107799426, LOC107801491, ODC, PMT1
Alanine racemase/group IV decarboxylase, C-terminal, and Polyamine biosynthesis domain, conserved site: LOC107764611, LOC107765582, LOC107770255, LOC107774919, LOC107783528, LOC107789470, LOC107790216, LOC107796783, LOC107801491, PMT1
Mixed, incl. Plectin/S10 domain, and Ribosomal protein S25: LOC107815372, LOC107787460, LOC107789793, LOC107791538, LOC107797139, LOC107799416, LOC107799618, LOC107799813, LOC107816169, LOC107823272
Spermidine synthase activity, and Ornithine decarboxylase activity: LOC107764611, LOC107770255, LOC107774919, LOC107783528, LOC107789470
Pyridoxal-dependent decarboxylase, pyridoxal binding domain, and Polyamine biosynthesis domain, conserved site: LOC107765582, LOC107790216, LOC107796783, LOC107801491, PMT1
Agmatine deiminase, and N-carbamoylputrescine amidase: LOC107786930, LOC107788430, LOC107790297, LOC107793493, LOC107799426, ODC
Spermine catabolic process: LOC107761719, LOC107762338, LOC107765565, LOC107770315, LOC107775720, LOC107775961, LOC107778196, LOC107780228, LOC107788770, LOC107791110, LOC107791914, LOC107799822, LOC107800087, LOC107812609, LOC107812697, LOC107813795, LOC107831274, pao
Spermine catabolic process: LOC107761719, LOC107765565, LOC107770315, LOC107775720, LOC107775961, LOC107778196, LOC107780228, LOC107788770, LOC107799822, LOC107800087, LOC107812609, LOC107812697, pao
Flavin amine oxidase, and Spermidine/spermine synthase, eukaryotes: LOC107761719, LOC107770315, LOC107775720, LOC107780228, LOC107788770, LOC107800087, LOC107812697, pao
Mixed, incl. Plectin/S10 domain, and Ribosomal protein S25: LOC107815372, LOC107791538, LOC107797139, LOC107799618, LOC107823272
Mixed, incl. Putrescine biosynthesis, and Thermospermine synthase activity: LOC107790190, LOC107790611, LOC107795697, LOC107797246, LOC107821944, NIT4B, PMT4, PMT3
Mixed, incl. Phenylcoumaran benzylic ether reductase-like, and Quinolinate metabolic process: ERF189, LOC107767465, LOC107767471, LOC107780157, LOC107798970, LOC107809102, LOC107809306, LOC107813484, LOC107817199, LOC107819743, LOC107829122, LOC107829734, TP7, CYP82E10, BBLa, A622, ERF2, PMT2, ERF32
